AGORA2 Moraxella canis CCUG 8415A 8415T1: Purine catabolism
Organism: Moraxella canis CCUG 8415A 8415T1
3 reactions and 4 genes.
Reactions are grouped by the subsystem they have in other AGORA2 strains.

reaction | equation | compartment | EC | gene rule | PMID
5aizc decarboxylase | 5-amino-1-(5-phospho-D-ribosyl)imidazole-4-carboxylate + H+ → 5-amino-1-(5-phospho-D-ribosyl)imidazole + CO2 | cytoplasm | 4.1.1.21 | (B0180_RS01350 and B0180_RS01345) or B0180_RS01350 or B0180_RS01345 | -
5-Nucleotidase (IMP) | H2O + IMP → Inosine + phosphate | cytoplasm | 3.1.3.5, 3.1.3.99 | B0180_RS01970 | -
Xanthine phosphoribosyltransferase, reversible | Diphosphate + Xanthosine 5-phosphate ⇌ 5-Phospho-alpha-D-ribose 1-diphosphate + Xanthine | cytoplasm | 2.4.2.22, 2.4.2.8 | B0180_RS01055 | -